Organism: Oryza alta
Source: MapMan bin assignment (PLAZA 5.0)

Genes assigned to this bin (7):
GWHGAZTO024304, GWHGAZTO064704, GWHGAZTO066953, GWHGAZTO092669, GWHGAZTO045153, GWHGAZTO074449, GWHGAZTO012662

MapMan bin: Protein biosynthesis > ribosome biogenesis > small ribosomal subunit (SSU) > SSU proteome > component RPS9
Identifier: 17.1.3.1.10
Parent bin: Protein biosynthesis > ribosome biogenesis > small ribosomal subunit (SSU) > SSU proteome
